# RNA biosynthesis > transcriptional regulation > MYB  transcription factor superfamily > transcription factor (MYB)

Organism: Carpinus fangiana
Source: MapMan bin assignment (PLAZA 5.0)

Genes assigned to this bin (98):
- Cfa000317
- Cfa000341
- Cfa001153
- Cfa002027
- Cfa002250
- Cfa002422
- Cfa002647
- Cfa003018
- Cfa003019
- Cfa003020
- Cfa003143
- Cfa003535
- Cfa003536
- Cfa003565
- Cfa003779
- Cfa003951
- Cfa004062
- Cfa004396
- Cfa004852
- Cfa004922
- Cfa005232
- Cfa005829
- Cfa006340
- Cfa006785
- Cfa007287
- Cfa007411
- Cfa007421
- Cfa007548
- Cfa007582
- Cfa007690
- Cfa007691
- Cfa007803
- Cfa007839
- Cfa007845
- Cfa007950
- Cfa008038
- Cfa008136
- Cfa008214
- Cfa008314
- Cfa008598
- Cfa008946
- Cfa008948
- Cfa008950
- Cfa008966
- Cfa009008
- Cfa009148
- Cfa009570
- Cfa009767
- Cfa009822
- Cfa010149
- Cfa010306
- Cfa011102
- Cfa011668
- Cfa012126
- Cfa012476
- Cfa012688
- Cfa013556
- Cfa013638
- Cfa013721
- Cfa014390
- Cfa014503
- Cfa014504
- Cfa014505
- Cfa014511
- Cfa014806
- Cfa015481
- Cfa015687
- Cfa015868
- Cfa016056
- Cfa016950
- Cfa017373
- Cfa017378
- Cfa017625
- Cfa017645
- Cfa017664
- Cfa017876
- Cfa017878
- Cfa017879
- Cfa017918
- Cfa018017
- Cfa018051
- Cfa018386
- Cfa018503
- Cfa018945
- Cfa018949
- Cfa019027
- Cfa019145
- Cfa019200
- Cfa019687
- Cfa019688
- Cfa019756
- Cfa019864
- Cfa020327
- Cfa020491
- Cfa020668
- Cfa022956
- Cfa023343
- Cfa024742

Identifier: 15.5.2.1
Parent bin: RNA biosynthesis > transcriptional regulation > MYB  transcription factor superfamily
